AMP biosynthesis via salvage pathway in Lujinxingia vulgaris

Class: Purine metabolism. Proteins placed by automatic annotation (unreviewed entries).

Sub-pathway: AMP from ADP
Step 1 of 1: adenylate kinase (EC 2.7.4.3). Genes: adk (FRC98_16395, A0A5C6XE46)
  AMP + ATP = 2 ADP [RHEA:12973]

Sub-pathway: AMP from adenine
Step 1 of 1: adenine phosphoribosyltransferase (EC 2.4.2.7). Genes: apt (FRC98_06280, A0A5C6XAX0)
  AMP + diphosphate = 5-phospho-alpha-D-ribose 1-diphosphate + adenine [RHEA:16609]
